A KEGG organism pathway
Organism: Methanogenium organophilum (Prokaryotes > Archaea > Methanobacteriota > Methanogenium)
Derived from the reference map by orthology, which does not show that the pathway is active here.

Genes
* OU421_04460: transcription initiation factor IIB [K03124]
* OU421_06870: TATA-box-binding protein [K03120]
* OU421_12735: TATA-box-binding protein [K03120]
* OU421_01055: transcription factor [K03136]
* OU421_09415: ATP-dependent DNA helicase [K10844; EC 5.6.2.3]

The pathway described above: Basal transcription factors - Methanogenium organophilum
KEGG pathway mou03022
Class: Genetic Information Processing > Transcription
